# Protein biosynthesis > ribosome biogenesis > large ribosomal subunit (LSU) > LSU proteome > component RPL11

Organism: Cucumis sativus L.
Source: MapMan bin assignment (PLAZA 5.0)

Genes assigned to this bin (3):
- CsaV3_6G051000
- CsaV3_1G033190
- CsaV3_3G010250

Identifier: 17.1.2.1.11
Parent bin: Protein biosynthesis > ribosome biogenesis > large ribosomal subunit (LSU) > LSU proteome
